A KEGG organism pathway
Organism: Rhizobium sp. Kim5 (Prokaryotes > Bacteria > Alphaproteobacteria > Rhizobium)
Derived from the reference map by orthology, which does not show that the pathway is active here.

## Reactions
Succinate + Quinone => Fumarate + Hydroquinone. Quinone + Succinate <=> Hydroquinone + Fumarate (R02164, EC 1.3.5.1). Catalysed by succinate dehydrogenase flavoprotein subunit: sdhA (Kim5_CH04255); succinate dehydrogenase iron-sulfur subunit: sdhB (Kim5_CH04254); succinate dehydrogenase cytochrome b subunit: sdhC (Kim5_CH04257); succinate dehydrogenase membrane anchor subunit: sdhD (Kim5_CH04256).
Ubiquinone + NADH + H+ => Ubiquinol + NAD+. Ubiquinone + NADH + H+ + 4 H+ <=> Ubiquinol + NAD+ + 4 H+ (R11945, EC 7.1.1.2). Catalysed by NADH-quinone oxidoreductase subunit A: nuoA-2 (Kim5_CH03682), nuoA-1 (Kim5_CH01726); NADH-quinone oxidoreductase subunit B: nuoB-2 (Kim5_CH02695), nuoB-1 (Kim5_CH01727), nuoB-3 (Kim5_CH03683); NADH-quinone oxidoreductase subunit C: nuoC-1 (Kim5_CH01728), nuoC-2 (Kim5_CH03684); NADH-quinone oxidoreductase subunit D: nuoD-1 (Kim5_CH01729), nuoD-2 (Kim5_CH03685); NADH-quinone oxidoreductase subunit E: nuoE-2 (Kim5_CH03686), nuoE-1 (Kim5_CH01731), Kim5_CH01733; NADH-quinone oxidoreductase subunit F: nuoF-2 (Kim5_CH03687), nuoF-1 (Kim5_CH01732); NADH-quinone oxidoreductase subunit G: nuoG-1 (Kim5_CH01734), nuoG-2 (Kim5_CH03688); NADH-quinone oxidoreductase subunit H: nuoH-1 (Kim5_CH01735), nuoH-2 (Kim5_CH03691); NADH-quinone oxidoreductase subunit I: nuoI-1 (Kim5_CH01736), nuoI-2 (Kim5_CH03690); NADH-quinone oxidoreductase subunit J: nuoJ-1 (Kim5_CH01737), nuoJ-2 (Kim5_CH03675); NADH-quinone oxidoreductase subunit K: nuoK-1 (Kim5_CH01738), nuoK-2 (Kim5_CH03676); NADH-quinone oxidoreductase subunit L: nuoL (Kim5_CH01739); NADH-quinone oxidoreductase subunit M: nuoM-1 (Kim5_CH01740), nuoM-2 (Kim5_CH03680); NADH-quinone oxidoreductase subunit N: nuoN-1 (Kim5_CH01741), nuoN-2 (Kim5_CH03681).

## Other genes on the map
Kim5_CH02965: FAD dependent pyridine nucleotide-disulfide oxidoreductase protein [K03885; EC 1.6.5.9]
Kim5_PA00202: FAD dependent pyridine nucleotide-disulfide oxidoreductase protein [K03885; EC 1.6.5.9]
petA (Kim5_CH03303): ubiquinol--cytochrome-c reductase iron-sulfur subunit [K00411; EC 7.1.1.8]
petB (Kim5_CH03302): cytochrome b [K00412]
petC (Kim5_CH03301): cytochrome c1 [K00413]
ctaB (Kim5_CH01065): protoheme IX farnesyltransferase [K02257; EC 2.5.1.141]
cyoD (Kim5_PB00028): cytochrome o ubiquinol oxidase subunit 4 [K02300]
Kim5_CH02758: cytochrome-c oxidase subunit 4 protein [K02277; EC 7.1.1.9]
ctaE (Kim5_CH01068): cytochrome-c oxidase subunit 3 [K02276; EC 7.1.1.9]
Kim5_CH02759: cytochrome-c oxidase subunit 3 protein [K02276; EC 7.1.1.9]
Kim5_CH02760: cytochrome-c oxidase subunit 3 protein [K02276; EC 7.1.1.9]
ctaD (Kim5_CH01064): cytochrome-c oxidase subunit 1 [K02274; EC 7.1.1.9]
coxN (Kim5_CH02761): cytochrome-c oxidase subunit 1 [K02274; EC 7.1.1.9]
ctaC (Kim5_CH01063): cytochrome-c oxidase subunit 2 [K02275; EC 7.1.1.9]
coxM (Kim5_CH02762): cytochrome-c oxidase subunit 2 [K02275; EC 7.1.1.9]
ctaG (Kim5_CH01067): cytochrome-c oxidase assembly protein CtaG [K02258]
ctaA (Kim5_CH01691): heme A synthase [K02259; EC 1.17.99.9]
fixN (Kim5_PA00435): cbb3-type cytochrome-c oxidase subunit FixN [K00404; EC 7.1.1.9]
fixO (Kim5_PA00434): cbb3-type cytochrome-c oxidase subunit FixO [K00405]
fixQ (Kim5_PA00433): cbb3-type cytochrome-c oxidase subunit FixQ [K00407]
fixP (Kim5_PA00432): cbb3-type cytochrome-c oxidase subunit FixP [K00406]
cyoC (Kim5_PB00029): cytochrome o ubiquinol oxidase subunit 3 [K02299]
cyoB (Kim5_PB00030): cytochrome o ubiquinol oxidase subunit 1 [K02298; EC 7.1.1.3]
cyoA (Kim5_PB00031): cytochrome o ubiquinol oxidase subunit 2 [K02297; EC 7.1.1.3]
cydA (Kim5_PD00469): cytochrome d ubiquinol oxidase subunit 1 [K00425; EC 7.1.1.7]
cydB (Kim5_PD00470): cytochrome d ubiquinol oxidase subunit 2 [K00426; EC 7.1.1.7]
Kim5_PD00471: Cyd operon protein YbgT-like protein [K00424; EC 7.1.1.7]
cycM (Kim5_CH00150): cytochrome-c CycM [K08738]
Kim5_CH02763: cytochrome-c class 1 protein [K08738]
Kim5_PB00094: cytochrome-c protein [K08738]
atpA (Kim5_CH04232): ATP synthase subunit alpha [K02111; EC 7.1.2.2, 7.2.2.1]
atpD (Kim5_CH04230): ATP synthase subunit beta [K02112; EC 7.1.2.2, 7.2.2.1]
atpG (Kim5_CH04231): ATP synthase subunit gamma [K02115]
atpH (Kim5_CH04233): ATP synthase subunit delta [K02113]
atpC (Kim5_CH04228): ATP synthase subunit epsilon [K02114]
atpB (Kim5_CH00983): ATP synthase subunit A [K02108]
atpF1 (Kim5_CH00985): ATP synthase subunit b/b' [K02109]
atpF (Kim5_CH00986): ATP synthase subunit B [K02109]
atpE (Kim5_CH00984): ATP synthase subunit C [K02110]
ppa (Kim5_CH04273): inorganic pyrophosphatase [K01507; EC 3.6.1.1]
ppk (Kim5_CH01618): polyphosphate kinase [K00937; EC 2.7.4.1]
Kim5_CH00538: polyphosphate kinase 2-related protein [K22468; EC 2.7.4.34]
Kim5_PD00616: polyphosphate kinase 2-related protein [K22468; EC 2.7.4.34]

The pathway described above: Oxidative phosphorylation - Rhizobium sp. Kim5
KEGG pathway rhk00190
Class: Metabolism > Energy metabolism

## Modules complete in this genome
Cytochrome c oxidase, cbb3-type (M00156)
Cytochrome bd ubiquinol oxidase (M00153)
NADH:quinone oxidoreductase, prokaryotes (M00144)
Succinate dehydrogenase, prokaryotes (M00149)
Cytochrome bc1 complex respiratory unit (M00151)
Cytochrome c oxidase, prokaryotes (M00155)
Cytochrome o ubiquinol oxidase (M00417)
F-type ATPase, prokaryotes and chloroplasts (M00157)
